Organism: Planococcus versutus. Proteins placed by automatic annotation (unreviewed entries).

Sub-pathway: carbamoyl phosphate from bicarbonate
Step 1 of 1: carbamoyl-phosphate synthase (glutamine-hydrolyzing) (EC 6.3.5.5). Genes: carA (I858_013055, A0A1B1S3Z5)
  hydrogencarbonate + L-glutamine + 2 ATP + H2O = carbamoyl phosphate + L-glutamate + 2 ADP + phosphate + 2 H(+) [RHEA:18633]
  L-glutamine + H2O = L-glutamate + NH4(+) [RHEA:15889]
Step 1 of 1: carbamoyl-phosphate synthase (glutamine-hydrolyzing) (EC 6.3.5.5); carbamoyl-phosphate synthase (ammonia) (EC 6.3.4.16). Genes: carB (I858_013060, A0A1B1S3Z6)
  hydrogencarbonate + L-glutamine + 2 ATP + H2O = carbamoyl phosphate + L-glutamate + 2 ADP + phosphate + 2 H(+) [RHEA:18633]
  hydrogencarbonate + NH4(+) + 2 ATP = carbamoyl phosphate + 2 ADP + phosphate + 2 H(+) [RHEA:18029]

Sub-pathway: L-arginine from L-ornithine and carbamoyl phosphate
Step 2 of 3: argininosuccinate synthase (EC 6.3.4.5). Genes: argG (I858_015535, A0A1B1S5E7)
  L-citrulline + L-aspartate + ATP = 2-(N(omega)-L-arginino)succinate + AMP + diphosphate + H(+) [RHEA:10932]
Step 3 of 3: argininosuccinate lyase (EC 4.3.2.1). Genes: argH (I858_015540, A0A1B1S5D2)
  2-(N(omega)-L-arginino)succinate = fumarate + L-arginine [RHEA:24020]

Not placed at a step:
Other members. Genes: argR (I858_015400, A0A1B1S5A9)

Pathway: L-arginine biosynthesis (amino-acid biosynthesis) in Planococcus versutus.
